# Protein homeostasis > protein quality control > smallHsp holdase chaperone activities > class-C-V protein

Organism: Populus trichocarpa
Source: MapMan bin assignment (PLAZA 5.0)

Genes assigned to this bin (1):
- LOC18111270 (15.4 kDa class V heat shock protein)

Identifier: 19.1.8.5
Parent bin: Protein homeostasis > protein quality control > smallHsp holdase chaperone activities
